L-tryptophan biosynthesis in Actinokineospora spheciospongiae

Class: Amino-acid biosynthesis. Proteins placed by automatic annotation (unreviewed entries).

Sub-pathway: L-tryptophan from chorismate
Step 1 of 5: anthranilate synthase (EC 4.1.3.27). Genes: trpE (UO65_0448, W7J5A9)
  chorismate + L-glutamine = anthranilate + pyruvate + L-glutamate + H(+) [RHEA:21732]
Step 2 of 5: anthranilate phosphoribosyltransferase (EC 2.4.2.18). Genes: trpD (UO65_3260, W7IX49)
  N-(5-phospho-beta-D-ribosyl)anthranilate + diphosphate = 5-phospho-alpha-D-ribose 1-diphosphate + anthranilate [RHEA:11768]
Step 3 of 5: phosphoribosylanthranilate isomerase (EC 5.3.1.24). Genes: trpF (UO65_3401, W7IKF8), trpF (UO65_6599, W7INN1)
  N-(5-phospho-beta-D-ribosyl)anthranilate = 1-(2-carboxyphenylamino)-1-deoxy-D-ribulose 5-phosphate [RHEA:21540]
Step 4 of 5: indole-3-glycerol-phosphate synthase (EC 4.1.1.48). Genes: UO65_3402 (W7IXX6), trpC (UO65_0450, W7JE06)
  1-(2-carboxyphenylamino)-1-deoxy-D-ribulose 5-phosphate + H(+) = (1S,2R)-1-C-(indol-3-yl)glycerol 3-phosphate + CO2 + H2O [RHEA:23476]
Step 5 of 5: tryptophan synthase (EC 4.2.1.20). Genes: trpB (UO65_0451, W7ITI3), UO65_3398 (W7IX01), trpA (UO65_0452, W7J5G2)
  (1S,2R)-1-C-(indol-3-yl)glycerol 3-phosphate + L-serine = D-glyceraldehyde 3-phosphate + L-tryptophan + H2O [RHEA:10532]
